Gut microbiome atlas model msp_0971: Fructose and mannose metabolism
Organism: Bacteroides sartorii (metagenomic species pangenome msp_0971)
10 reactions.
The model file names no subsystems; reactions are grouped by the subsystem or pathway that their identifiers have in BiGG, VMH, KEGG or MetaCyc, so a group may be only a fragment of its pathway.

- L-Fuculose1-phosphate <-> Glycerone-phosphate + L-Lactaldehyde in the cytosol. L-Fuculose-1-phosphate lactaldehyde-lyase (EC 4.1.2.17), no gene assigned.
- L-Rhamnulose 1-phosphate <-> Glycerone-phosphate + L-Lactaldehyde in the cytosol. L-Rhamnulose-1-phosphate lactaldehyde-lyase (EC 4.1.2.19), no gene assigned.
- L-Rhamnose <-> L-Rhamnulose in the cytosol. L-Rhamnose ketol-isomerase (EC 5.3.1.14), no gene assigned.
- ATP + L-Rhamnulose <-> ADP + L-Rhamnulose 1-phosphate in the cytosol. ATP:L-rhamnulose 1-phosphotransferase (EC 2.7.1.5), no gene assigned.
- D-fructose-1-phosphate -> Glycerone-phosphate + D-Glyceraldehyde in the cytosol. D-Fructose 1-phosphate D-glyceraldehyde-3-phosphate-lyase (EC 4.1.2.13), no gene assigned.
- L-Fucose <-> L-Fuculose in the cytosol. L-Fucose ketol-isomerase (EC 5.3.1.25), no gene assigned.
- NADPH + H+ + GDP-4-dehydro-D-rhamnose -> NADP + GDP-L-fucose in the cytosol. GDP-L-fucose:NADP+ 4-oxidoreductase (3,5-epimerizing) (EC 1.1.1.271), no gene assigned.
- H+ + D-Mannose + Protein N-pros-phosphohistidine -> D-mannose-6-phosphate + Protein histidine in the cytosol. Protein-N(pai)-phosphohistidine:sugar N(pai)-phosphotransferase (EC 2.7.1.69), no gene assigned.
- D-mannose-6-phosphate <-> D-Mannose1-phosphate in the cytosol. D-Mannose 6-phosphate 1,6-phosphomutase (EC 5.4.2.8), no gene assigned.
- GTP + D-Mannose1-phosphate <-> PPi + GDP-mannose in the cytosol. GTP:alpha-D-mannose-1-phosphate guanylyltransferase (EC 2.7.7.13), no gene assigned.